L-lysine degradation via saccharopine pathway in Flagellimonas oceani

Class: Amino-acid degradation. Proteins placed by automatic annotation (unreviewed entries).

Sub-pathway: glutaryl-CoA from L-lysine
Step 6 of 6: dihydrolipoyllysine-residue succinyltransferase (EC 2.3.1.61). Genes: odhB (GVT53_20425, A0A6G7J7Z5)
  N(6)-[(R)-dihydrolipoyl]-L-lysyl-[protein] + succinyl-CoA = N(6)-[(R)-S(8)-succinyldihydrolipoyl]-L-lysyl-[protein] + CoA [RHEA:15213]
